Pathway: Nucleocytoplasmic transport - Melitaea cinxia (Glanville fritillary)
KEGG pathway mcix03013
Organism: Melitaea cinxia (Glanville fritillary) (Eukaryotes > Animals > Insects > Lepidoptera)
Derived from the reference map by orthology, which does not show that the pathway is active here.
Class: Genetic Information Processing > Translation

The exchange of molecules between the nucleus and cytoplasm is mediated through nuclear pore complexes (NPCs) embedded in the nuclear envelope. The NPC is composed of highly conserved, distinct structural modules: the inner pore ring, the cytoplasmic and nuclear rings as well as the cytoplasmic filaments and the nuclear basket. Nuclear transport receptors (e.g. importins and exportins) mediate translocation of cargos through the NPC. Cargo proteins harbouring a nuclear export signal (NES) bind to exportins and Ran-GTP to form an export complex in the nucleoplasm. Nuclear export of bulk mRNA is provided by the non-karyopherin transport proteins TAP-p15 in a Ran-GTP-independent manner. Several EJC factors are known to function in mRNA export.

Genes:
* 123660459: aladin-like [K14320]
* 123665855: DEAD-box helicase Dbp80-like [K18655; EC 5.6.2.7]
* Dbp80 (123670205): DEAD-box helicase Dbp80 [K18655; EC 5.6.2.7]
* Rae1 (123665644): protein Rae1 [K14298]
* Nup98-96 (123666083): nuclear pore complex protein Nup98-Nup96 [K14297]
* mbo (123663704): nucleoporin 88 [K14318]
* RanGAP (123665955): ran GTPase-activating protein 1 [K14319]
* lwr (123656686): SUMO-conjugating enzyme UBC9-A [K10577]
* Sumo (123658382): small ubiquitin-related modifier 3 [K12160]
* Nup75 (123657022): nuclear pore complex protein Nup85 [K14304]
* Sec13 (123662041): protein SEC13 homolog [K14004]
* Nup107 (123658643): nuclear pore complex protein Nup107 [K14301]
* Nup44A (123661784): nucleoporin SEH1 [K14299]
* Nup43 (123664803): nucleoporin Nup43 [K14305]
* Nup58 (123663083): nuclear pore complex protein Nup58 [K14307]
* Nup54 (123665463): probable nucleoporin Nup54 [K14308]
* Nup205 (123662504): nuclear pore complex protein Nup205 [K14310]
* Nup188 (123667601): nucleoporin Nup188 [K14311]
* Nup154 (123653568): nuclear pore complex protein Nup154 [K14312]
* 123669555: nuclear pore complex protein Nup93-like [K14309]
* Nup35 (123654171): nucleoporin Nup35 [K14313]
* Ndc1 (123657820): nucleoporin NDC1 [K14315]
* Kr-h2 (123662650): Krueppel homolog 2 [K20724]
* Mgtor (123659375): nucleoprotein TPR [K09291]
* Nup50 (123670087): nuclear pore complex protein Nup50 [K14295]
* 123668184: importin subunit alpha-1-like [K15043]
* Kap-alpha3 (123669657): importin subunit alpha-4 [K23583]
* Kap-alpha1 (123655394): importin subunit alpha-7 [K15042]
* Fs(2)Ket (123667609): importin subunit beta-1 [K14293]
* Tnpo (123670150): transportin-1 isoform X1 [K18752]
* Tnpo-SR (123655947): transportin-3 [K15436]
* Karybeta3 (123663544): importin-5 [K20222]
* msk (123668662): importin-7 isoform X1 [K20223]
* Impbeta11 (123658822): importin-11 [K25201]
* cdm (123654743): importin-13 [K25202]
* Snup (123669267): snurportin-1 [K13151]
* emb (123655469): exportin-1 [K14290]
* Cse1 (123665431): exportin-2 [K18423]
* 123658366: exportin-4-like [K25203]
* 123658580: exportin-4-like [K25203]
* Ranbp21 (123670174): exportin-5 [K14289]
* Ranbp16 (123666988): exportin-7-B [K18460]
* Ran (123653456): GTP-binding nuclear protein Ran [K07936]
* eEF1alpha1 (123657852): elongation factor 1-alpha [K03231]
* 123664082: elongation factor 1-alpha 2 [K03231]
* Phax (123661575): phosphorylated adapter RNA export protein [K14291]
* Cbp80 (123659303): nuclear cap-binding protein subunit 1 [K12882]
* Cbp20 (123664309): nuclear cap-binding protein subunit 2 [K12883]
* Nmd3 (123654879): 60S ribosomal export protein NMD3 [K07562]
* tsu (123667841): RNA-binding protein 8A [K12876]
* mago (123659965): protein mago nashi homolog isoform X1 [K12877]
* eIF4AIII (123662010): eukaryotic initiation factor 4A-III [K13025; EC 5.6.2.7]
* Bin1 (123658493): histone deacetylase complex subunit SAP18 [K14324]
* 123656324: RNA-binding protein with serine-rich domain 1-A-like [K14325]
* Pnn (123662222): pinin [K13114]
* Ref1 (123656736): THO complex subunit 4 isoform X1 [K12881]
* Upf1 (123658871): regulator of nonsense transcripts 1 [K14326; EC 5.6.2.5, 5.6.2.3]
* Upf2 (123669556): regulator of nonsense transcripts 2 [K14327]
* sbr (123660900): nuclear RNA export factor 1 [K14284]
* 123664057: nuclear RNA export factor 2-like [K14284]
* Nxt1 (123662163): NTF2-related export protein [K14285]
* Hel25E (123663743): ATP-dependent RNA helicase WM6 [K12812; EC 5.6.2.7]
* Srrm1 (123654319): serine/arginine repetitive matrix protein 1-like [K13171]
* Pym (123656674): partner of Y14 and mago [K14294]
* Hpr1 (123659493): THO complex subunit 1 [K12878]
* tho2 (123670371): THO complex subunit 2 [K12879]
* thoc5 (123656595): THO complex subunit 5 homolog [K13174]
* thoc6 (123653955): THO complex subunit 6 [K13175]
* tex (123665187): THO complex subunit 3 [K12880]
